# Lipid metabolism > glycerolipid metabolism > phosphatidylethanolamine biosynthesis > mitochondrial phosphatidylserine decarboxylation pathway > phosphatidylserine-transfer-dependent route

Organism: Zea mays
Source: MapMan bin assignment (MapMan store resource 537)

Lipid metabolism > glycerolipid metabolism > phosphatidylethanolamine biosynthesis > mitochondrial phosphatidylserine decarboxylation pathway > phosphatidylserine-transfer-dependent route > UPS2-Mdm35 phospholipid transfer complex (3):
LOC100286332, LOC100285456, LOC100276365

Identifier: 5.2.4.3.1
Parent bin: Lipid metabolism > glycerolipid metabolism > phosphatidylethanolamine biosynthesis > mitochondrial phosphatidylserine decarboxylation pathway
Child terms with annotated genes: Lipid metabolism > glycerolipid metabolism > phosphatidylethanolamine biosynthesis > mitochondrial phosphatidylserine decarboxylation pathway > phosphatidylserine-transfer-dependent route > UPS2-Mdm35 phospholipid transfer complex (3)
